Organism: Punica granatum
Source: MapMan bin assignment (PLAZA 5.0)

Genes assigned to this bin (7):
PGR031G0930, PGR042G3210, PGR083G2431, PGR083G2483, PGR083G2656, PGR119G1813, PGR142G2358

MapMan bin: RNA biosynthesis > transcriptional regulation > C2C2 transcription factor superfamily > transcription factor (BBX-DBB)
Identifier: 15.5.1.1
Parent bin: RNA biosynthesis > transcriptional regulation > C2C2 transcription factor superfamily
